Pyridoxal 5'-phosphate salvage in Aspergillus piperis CBS 112811

Class: Cofactor metabolism. Proteins placed by automatic annotation (unreviewed entries).

Other members. Genes: BO85DRAFT_450752 (A0A8G1R1J2)
